Organism: Nocardia gamkensis. Proteins placed by automatic annotation (unreviewed entries).

Other members. Genes: HGB38_11075 (A0A7X6L2R0), HGB38_01790 (A0A7X6R178)

Pathway: phytoene biosynthesis (carotenoid biosynthesis) in Nocardia gamkensis.
